7,8-dihydroneopterin triphosphate biosynthesis in Photorhabdus australis subsp. thailandensis

Class: Cofactor biosynthesis. Proteins placed by automatic annotation (unreviewed entries).

Sub-pathway: 7,8-dihydroneopterin triphosphate from GTP
Step 1 of 1: GTP cyclohydrolase I (EC 3.5.4.16). Genes: folE (Ppb6_02976, A0A1C0U1T4)
  GTP + H2O = 7,8-dihydroneopterin 3'-triphosphate + formate + H(+) [RHEA:17473]
